Organism: Oryza sativa Kitaake
Source: MapMan bin assignment (PLAZA 5.0)

Genes assigned to this bin (3):
- OsKitaake01g129000
- OsKitaake12g050700
- OsKitaake07g248500

MapMan bin: Cellular respiration > oxidative phosphorylation > NADH dehydrogenase complex > non-core modules > carbonic anhydrase component (gamma-CA)
Identifier: 2.4.1.4.10
Parent bin: Cellular respiration > oxidative phosphorylation > NADH dehydrogenase complex > non-core modules
